One subsystem of Citrobacter_braakii_strain_FDAARGOS_638_strain_Not_applicable_SEED_model (emmamglass/reconstructor), a genome-scale metabolic model of Citrobacter braakii: 13 reactions and 12 genes.
The model file names no subsystems; reactions are grouped by the subsystem or pathway that their identifiers have in BiGG, VMH, KEGG or MetaCyc, so a group may be only a fragment of its pathway.

1. maltose glucohydrolase, EC 3.2.1.20
   H2O + Maltose => 2 D-Glucose  (cytosol_0)
   Genes: fig|57706.84.peg.2439

2. Amylomaltase (maltotetraose), EC 2.4.1.25, 2.4.1.8, 3.2.1.20
   Maltose + Maltotetraose <=> D-Glucose + Maltopentaose  (cytosol_0)
   Genes: fig|57706.84.peg.933

3. Amylomaltase (maltopentaose), EC 2.4.1.25, 2.4.1.8, 3.2.1.20
   Maltose + Maltopentaose <=> D-Glucose + Maltohexaose  (cytosol_0)
   Genes: fig|57706.84.peg.933

4. alpha,alpha-Trehalose-6-phosphate phosphoglucohydrolase, EC 3.2.1.122, 3.2.1.93
   H2O + Trehalose 6-phosphate <=> D-Glucose + D-glucose-6-phosphate  (cytosol_0)
   Genes: fig|57706.84.peg.1852

5. Amylomaltase (maltotriose), EC 2.4.1.25, 2.4.1.8, 3.2.1.20
   Maltose + Amylotriose <=> D-Glucose + Maltotetraose  (cytosol_0)
   Genes: fig|57706.84.peg.933

6. alpha,alpha-Trehalose glucohydrolase, EC 3.2.1.28
   H2O + TRHL <=> 2 D-Glucose  (cytosol_0)
   Genes: (fig|57706.84.peg.3374 or fig|57706.84.peg.1046) or fig|57706.84.peg.1046

7. Maltose alpha-D-glucosylmutase, EC 5.4.99.16
   Maltose <=> TRHL  (cytosol_0)
   Genes: fig|57706.84.peg.452

8. ATP alpha D glucose 1 phosphate adenylyltransferase, EC 2.7.7.27
   ATP + Glucose-1-phosphate <=> PPi + ADPglucose  (cytosol_0)
   Genes: fig|57706.84.peg.943 and unknown gene

9. cellobiose glucohydrolase, EC 3.2.1.21
   H2O + CELB => 2 beta-D-Glucose  (cytosol_0)
   Genes: fig|57706.84.peg.4577

10. Trehalose-6-phosphate phosphohydrolase, EC 3.1.3.12
   H2O + Trehalose 6-phosphate => Phosphate + TRHL  (cytosol_0)
   Genes: fig|57706.84.peg.4237

11. 3 phospho D glyceroyl phosphate alpha D glucose 1 phosphate 6 phosphotransferase, EC 2.7.1.106
   H+ + Glucose-1-phosphate + 1,3-Bisphospho-D-glycerate <=> 3-Phosphoglycerate + alpha-D-glucose-1,6-biphosphate  (cytosol_0)
   Genes: fig|57706.84.peg.1474

12. beta-D-Glucose 1-phosphate 1,6-phosphomutase, EC 5.4.2.6
   beta-D-Glucose 1-phosphate <=> beta-D-Glucose 6-phosphate  (cytosol_0)
   Genes: fig|57706.84.peg.3597 or fig|57706.84.peg.3597

13. GTP:alpha-D-glucose-1-phosphate guanylyltransferase, EC 2.7.7.34
   GTP + Glucose-1-phosphate <=> PPi + GDP-glucose  (cytosol_0)
   Genes: fig|57706.84.peg.2988

Genes: fig|57706.84.peg.2439, fig|57706.84.peg.933, fig|57706.84.peg.452, fig|57706.84.peg.943, fig|57706.84.peg.4577, fig|57706.84.peg.4237, fig|57706.84.peg.1474, fig|57706.84.peg.3597, fig|57706.84.peg.1852, fig|57706.84.peg.3374, fig|57706.84.peg.1046, fig|57706.84.peg.2988

Subsystem: Starch and sucrose metabolism